# DNA replication - Asticcacaulis excentricus
KEGG pathway aex03030
Organism: Asticcacaulis excentricus (Prokaryotes > Bacteria > Alphaproteobacteria > Asticcacaulis)
Projected from a reference pathway through KEGG orthologs, so not all of it need apply to this organism.
Class: Genetic Information Processing > Replication and repair

Genes
  Astex_0152: DNA polymerase III, epsilon subunit [K02342; EC 2.7.7.7]
  Astex_3806: Exonuclease RNase T and DNA polymerase III [K02342; EC 2.7.7.7]
  Astex_2842: DNA polymerase III, alpha subunit [K02337; EC 2.7.7.7]
  Astex_0883: DNA polymerase III, subunits gamma and tau [K02343; EC 2.7.7.7]
  Astex_2876: DNA polymerase III, delta prime subunit [K02341; EC 2.7.7.7]
  Astex_0136: DNA polymerase III, delta subunit [K02340; EC 2.7.7.7]
  Astex_3026: DNA polymerase III chi subunit HolC [K02339; EC 2.7.7.7]
  Astex_0002: DNA polymerase III, beta subunit [K02338; EC 2.7.7.7]
  Astex_2705: replicative DNA helicase [K02314; EC 5.6.2.3]
  Astex_2352: DNA primase [K02316; EC 2.7.7.101]
  Astex_0308: single-strand binding protein [K03111]
  Astex_3102: single-strand binding protein [K03111]
  Astex_3754: single-strand binding protein [K03111]
  Astex_1568: Ribonuclease H [K03469; EC 3.1.26.4]
  Astex_1127: Ribonuclease H [K03470; EC 3.1.26.4]
  Astex_0461: DNA polymerase I [K02335; EC 2.7.7.7]
  Astex_1668: DNA ligase, NAD-dependent [K01972; EC 6.5.1.2]
